sulfite oxidation IV

Organism: Brassica rapa FPsc
Source: Brapa_FPscCyc table of 20180702 (computationally predicted pathway/genome database)

Steps:
1. sulfite + dioxygen + H2O => hydrogen peroxide + sulfate (EC 1.8.3.1; SULFITE-OXIDASE-RXN)
   enzyme: sulfite oxidase, encoded by Brara.B02943, Brara.F01054

Genes (2): Brara.B02943, Brara.F01054

Identifier: PWY-5326
Pathway class: Sulfite Oxidation
Evidence in the reference record: computational

Summary (from the reference record of this pathway):
General background: Sulfite is generated endogenously by the metabolism of sulfur-containing amino acids such as methionine and cysteine. In addition, sulfite is formed from sulfur dioxide, an environmental pollutant, and is provided exogenously, either as a constituent of certain fruits, or as a preservative in dried fruits, vegetables and wine [PMID 8586770] [PMID 16407262]. Sulfite in excess will cause damage to the organism, by breaking disulfide bridges (sulfitolysis), forming metabolic inhibitors such as hydroxysulfonates and interfere with the availability of essential cations required for nutrition. About the pathway: Sulfite oxidation is different in plants and animals. In vertebrates the role of sulfite oxidation lays in the detoxification of sulfite derived from the decomposition of sulfur-containing amino acids. Plants assimilate sulfur by reducing sulfate via sulfite to sulfide to form cysteine. One major point is the different location of sulfite oxidase (SO). The enzyme is found in vertebrates in the mitochondria whereas the plant SO has been localized to the peroxisome [PMID 15653809]. Sulfite oxidation constitutes a converse pathway to sulfate assimilation which has been found in chloroplasts. Therefore, peroxisomal sulfite detoxification solves the problem of having two counteracting pathways in the same cell compartment [PMID 16307306]. In contrast to its animal counterpart SO lacks the heme domain, hence being the only known Mo enzyme that possesses no other redox-active centers [PMID 11598126]. It has been demonstrated that the reaction catalyzed by sulfite oxidase involves the conversion of molecular oxygen into hydrogen peroxide [PMID 16407262]. While sulfite produced during the process of sulfate assimilation is fast converted into sulfide, SO has been discussed to serve as 'safety valve' to detoxify increased levels of sulfite [PMID 16307306] which would be harmful to plants. Under such conditions (high sulfite concentration) the catalase in the peroxisomes is inhibited and excess hydrogen peroxide adds sulfite oxidizing capacities in a non-enzymatically way, hence both enzymatic and non-enzymatic steps are involved in the sulfite oxidation in plants [PMID 16407262].
